One subsystem of 1206729.4 (emmamglass/ProbioticsAndWomensHealth), a genome-scale metabolic model of Nocardia exalbida NBRC 100660: 11 reactions and 36 genes.
The model file names no subsystems; reactions are grouped by the subsystem or pathway that their identifiers have in BiGG, VMH, KEGG or MetaCyc, so a group may be only a fragment of its pathway.
Identifiers like noz:DMB37_14545 are KEGG genes, often of other species, which seem to stand in for this genome's matching genes.

- tetrahydrodipicolinate + H2O + Succinyl-CoA <-> N-Succinyl-L-2-amino-6-oxopimelate + CoA in the cytosol. Succinyl-Coa:2,3,4,5-Tetrahydropyridine-2,6-Dicarboxylate N-Succinyltransferase (EC 2.3.1.117), encoded by noz:DMB37_14545 or slau:SLA_1436.
- N-Succinyl-L-2,6-diaminopimelate + 2-Oxoglutarate <-> N-Succinyl-L-2-amino-6-oxopimelate + L-Glutamate in the cytosol. N-Succinyl-L-2,6-Diaminoheptanedioate:2-Oxoglutarate Amino-Transferase (EC 2.6.1.17), encoded by noz:DMB37_24510 or nah:F5544_39190 or nfr:ERS450000_02168 or crd:CRES_0728.
- 2-Oxoglutarate + L-2-Aminoadipate <-> 2-Oxoadipate + L-Glutamate in the cytosol. 2-Aminoadipic Aminotransferase (EC 2.6.1.39), encoded by sti:Sthe_2225 or dgi:Desgi_0526 or nbr:O3I_037435 or pasa:BAOM_4979 or svu:B1H20_11465 or dml:Dmul_28110 or ntp:CRH09_06440 or ctm:Cabther_A1999.
- N-Succinyl-L-2,6-diaminopimelate + H2O <-> LL-2,6-Diaminopimelate + Succinate in the cytosol. N-Succinyl-LL-2,6-diaminoheptanedioate amidohydrolase (EC 3.5.1.18), encoded by sgg:SGGBAA2069_c18030 or noz:DMB37_14540 or hdf:AArcSl_0423 or acia:SE86_04935.
- LL-2,6-Diaminopimelate <-> meso-2,6-Diaminopimelate in the cytosol. DAPE (EC 5.1.1.7), encoded by nah:F5544_30140.
- meso-2,6-Diaminopimelate + H+ -> L-Lysine + CO2 in the cytosol. DAP-decarboxylase (EC 4.1.1.20), encoded by odi:ODI_R2449 or noz:DMB37_15830 or sls:SLINC_7779 or noz:DMB37_27095 or caer:CSV91_01285 or acta:C1701_23935 or alo:CRK58265 or noz:DMB37_00045.
- Saccharopine + H2O + NAD <-> NADH + 2-Oxoglutarate + L-Lysine + H+ in the cytosol. N6-(L-1,3-Dicarboxypropyl)-L-Lysine:Nad+ Oxidoreductase (L-Lysine-Forming) (EC 1.5.1.7), encoded by msm:MSMEG_4632.
- UDP-N-acetylmuramoyl-L-alanyl-D-glutamate + ATP + meso-2,6-Diaminopimelate -> UDP-N-acetylmuramoyl-L-alanyl-D-gamma-glutamyl-meso-2-6-diaminopimelate + ADP + Phosphate + H+ in the cytosol. Udp-N-Acetylmuramoyl-L-Alanyl-D-Glutamate:(L)-Meso-2,6-Diaminoheptanedioate Gamma-Ligase (Adp-Forming) (EC 6.3.2.13), encoded by noz:DMB37_32280.
- Ala-Ala + UDP-N-acetylmuramoyl-L-alanyl-D-gamma-glutamyl-meso-2-6-diaminopimelate + ATP <-> UDP-N-acetylmuramoyl-L-alanyl-D-glutamyl-6-carboxy-L-lysyl-D-alanyl- D-alanine + ADP + Phosphate + H+ in the cytosol. UDP-N-acetylmuramoyl-L-alanyl-D-glutamyl-meso-2,6-diaminopimeloyl-D-alanyl-D-alanine synthetase (EC 6.3.2.10, 6.3.2.15), encoded by noz:DMB37_32285 or upv:EJN92_15375 or halk:CUU95_12670 or dsf:UWK_01734 or hmo:HM1_1592.
- NAD + tetrahydrodipicolinate <-> Dihydrodipicolinate + NADH + H+ in the cytosol. (S)-2,3,4,5-tetrahydropyridine-2,6-dicarboxylate:NAD(P)+ oxidoreductase (EC 1.3.1.26), encoded by nah:F5544_32220 or nbr:O3I_030320.
- NADP + tetrahydrodipicolinate <-> NADPH + H+ + Dihydrodipicolinate in the cytosol. (S)-2,3,4,5-tetrahydropyridine-2,6-dicarboxylate:NAD(P)+ oxidoreductase (EC 1.3.1.26), encoded by nah:F5544_32220 or nbr:O3I_030320.

Genes: noz:DMB37_24510, nah:F5544_39190, nfr:ERS450000_02168, crd:CRES_0728, noz:DMB37_14545, slau:SLA_1436, sgg:SGGBAA2069_c18030, noz:DMB37_14540, hdf:AArcSl_0423, acia:SE86_04935, odi:ODI_R2449, noz:DMB37_15830, sls:SLINC_7779, noz:DMB37_27095, caer:CSV91_01285, acta:C1701_23935, alo:CRK58265, noz:DMB37_00045, sti:Sthe_2225, dgi:Desgi_0526, nbr:O3I_037435, pasa:BAOM_4979, svu:B1H20_11465, dml:Dmul_28110, ntp:CRH09_06440, ctm:Cabther_A1999, noz:DMB37_32285, upv:EJN92_15375, halk:CUU95_12670, dsf:UWK_01734, hmo:HM1_1592, nah:F5544_32220, nbr:O3I_030320, noz:DMB37_32280, nah:F5544_30140, msm:MSMEG_4632

Subsystem: Lysine biosynthesis